AGORA2 Fusobacterium nucleatum subsp vincentii ATCC 49256: Glycine, serine, alanine, and threonine metabolism
Organism: Fusobacterium nucleatum subsp vincentii ATCC 49256
6 reactions and 9 genes.

- ATP + L-homoserine => ADP + H+ + O-phosphonato-L-homoserine(2-) in the cytosol. homoserine kinase (EC 2.7.1.39), encoded by Fusobacterium_nucleatum_subsp_vincentii_ATCC_49256.RAST.CDS.1969 or Fusobacterium_nucleatum_subsp_vincentii_ATCC_49256.RAST.CDS.1971.
- 3-Phospho-D-glycerate + NAD+ <=> 3-phosphonatooxypyruvate(3-) + H+ + NADH in the cytosol. 3-Phospho-D-glycerateNAD+ 2-oxidoreductase (EC 1.1.1.95), encoded by Fusobacterium_nucleatum_subsp_vincentii_ATCC_49256.RAST.CDS.886 or Fusobacterium_nucleatum_subsp_vincentii_ATCC_49256.RAST.CDS.885.
- H2O + O-Phospho-L-serine => phosphate + L-serine in the cytosol. Phosphoserine Phosphatase (L-Serine) (EC 3.1.3.3), encoded by Fusobacterium_nucleatum_subsp_vincentii_ATCC_49256.RAST.CDS.224 or Fusobacterium_nucleatum_subsp_vincentii_ATCC_49256.RAST.CDS.1641.
- L-threonine => Acetaldehyde + Glycine in the cytosol. Threonine aldolase, encoded by Fusobacterium_nucleatum_subsp_vincentii_ATCC_49256.RAST.CDS.327.
- L-threonine => 2-Oxobutanoate + Ammonium in the cytosol. L-Threonine Deaminase (EC 4.3.1.19), encoded by Fusobacterium_nucleatum_subsp_vincentii_ATCC_49256.RAST.CDS.2047 or Fusobacterium_nucleatum_subsp_vincentii_ATCC_49256.RAST.CDS.1673.
- 2-Oxobutanoate + CoA + NAD+ => CO2 + NADH + Propanoyl-CoA in the cytosol. 2-Oxobutanoate Dehydrogenase, Cytosolic, no gene assigned.

Genes: Fusobacterium_nucleatum_subsp_vincentii_ATCC_49256.RAST.CDS.1969, Fusobacterium_nucleatum_subsp_vincentii_ATCC_49256.RAST.CDS.1971, Fusobacterium_nucleatum_subsp_vincentii_ATCC_49256.RAST.CDS.886, Fusobacterium_nucleatum_subsp_vincentii_ATCC_49256.RAST.CDS.885, Fusobacterium_nucleatum_subsp_vincentii_ATCC_49256.RAST.CDS.224, Fusobacterium_nucleatum_subsp_vincentii_ATCC_49256.RAST.CDS.1641, Fusobacterium_nucleatum_subsp_vincentii_ATCC_49256.RAST.CDS.327, Fusobacterium_nucleatum_subsp_vincentii_ATCC_49256.RAST.CDS.2047, Fusobacterium_nucleatum_subsp_vincentii_ATCC_49256.RAST.CDS.1673